# One carbon pool by folate - Candidatus Schneideria nysicola
KEGG pathway sny00670
Organism: Candidatus Schneideria nysicola (Prokaryotes > Bacteria > Enterobacteria > Schneideria)
Genes are placed on KEGG's reference pathway by orthology. The organism may not use every step.
Class: Metabolism > Metabolism of cofactors and vitamins

C1-unit interconversion, prokaryotes (module M00140, partly present)
1. Tetrahydrofolate <=> 5,10-Methylenetetrahydrofolate. 5,10-Methylenetetrahydrofolate + Glycine + H2O <=> Tetrahydrofolate + L-Serine (R00945, EC 2.1.2.1). Catalysed by glycine hydroxymethyltransferase: KEC38_01240.
2. 5,10-Methylenetetrahydrofolate <=> 5,10-Methenyltetrahydrofolate. 5,10-Methylenetetrahydrofolate + NADP+ <=> 5,10-Methenyltetrahydrofolate + NADPH (R01220, EC 1.5.1.5). Catalysed by methylenetetrahydrofolate dehydrogenase (NADP+) / methenyltetrahydrofolate cyclohydrolase: folD (KEC38_01295).
3. 5,10-Methenyltetrahydrofolate <=> 10-Formyltetrahydrofolate. 5,10-Methenyltetrahydrofolate + H2O <=> 10-Formyltetrahydrofolate + H+ (R01655, EC 3.5.4.9). Catalysed by methylenetetrahydrofolate dehydrogenase (NADP+) / methenyltetrahydrofolate cyclohydrolase: folD.
4. 10-Formyltetrahydrofolate <=> Tetrahydrofolate. Reaction R00943. No gene is listed for this step.

Further reactions
5,10-Methylenetetrahydrofolate <=> Dihydrofolate. dUMP + 5,10-Methylenetetrahydrofolate <=> Dihydrofolate + dTMP (R02101, EC 2.1.1.45). Catalysed by thymidylate synthase: thyA (KEC38_01060).
Dihydrofolate <=> Tetrahydrofolate. Tetrahydrofolate + NAD+ <=> Dihydrofolate + NADH + H+ (R00936, EC 1.5.1.3). Catalysed by dihydrofolate reductase: folA (KEC38_00265).
Dihydrofolate <=> Tetrahydrofolate. Tetrahydrofolate + NADP+ <=> Dihydrofolate + NADPH + H+ (R00939, EC 1.5.1.3). Catalysed by dihydrofolate reductase: folA.
Folinic acid => 5,10-Methenyltetrahydrofolate. ATP + Folinic acid + H+ <=> ADP + Orthophosphate + 5,10-Methenyltetrahydrofolate (R02301, EC 6.3.3.2). Catalysed by 5-formyltetrahydrofolate cyclo-ligase: KEC38_00595.
10-Formyltetrahydrofolate => Tetrahydrofolate. L-Methionyl-tRNA + 10-Formyltetrahydrofolate <=> Tetrahydrofolate + N-Formylmethionyl-tRNA (R03940, EC 2.1.2.9). Catalysed by methionyl-tRNA formyltransferase: fmt (KEC38_00830).
Folate => Tetrahydrofolate. Tetrahydrofolate + 2 NAD+ <=> Folate + 2 NADH + 2 H+ (R00937, EC 1.5.1.3). Catalysed by dihydrofolate reductase: folA.
Folate => Tetrahydrofolate. Tetrahydrofolate + 2 NADP+ <=> Folate + 2 NADPH + 2 H+ (R00940, EC 1.5.1.3). Catalysed by dihydrofolate reductase: folA.
Folate <=> Dihydrofolate. Dihydrofolate + NAD+ <=> Folate + NADH + H+ (R02235, EC 1.5.1.3). Catalysed by dihydrofolate reductase: folA.
Folate <=> Dihydrofolate. Dihydrofolate + NADP+ <=> Folate + NADPH + H+ (R02236, EC 1.5.1.3). Catalysed by dihydrofolate reductase: folA.
